MapMan bin: Polyamine metabolism > polyamine degradation > FAD-dependent polyamine oxidase activities > polyamine oxidase (PAO5)
Species: Erigeron canadensis
Database: MapMan bin assignment (PLAZA 5.0)
Identifier: 8.5.2.3
Parent bin: Polyamine metabolism > polyamine degradation > FAD-dependent polyamine oxidase activities

Genes assigned to this bin (2):
- ECA234G4608
- ECA240G0409
